iYali4 (Yarrowia_lipolytica_W29-GEM): Reactions with no subsystem (part 1 of 3)
Organism: Yarrowia lipolytica CLIB122
749 reactions and 181 genes.

- UDP-D-glucose [cytoplasm] -> (1-6)-beta-D-glucan [cell envelope] + H+ [cytoplasm] + UDP [cytoplasm]. 1,6-beta-glucan synthase, encoded by YALI0C14190g.
- acyl-CoA + 1-acyl-sn-glycerol 3-phosphate -> phosphatidate + CoA in the endoplasmic reticulum membrane. 1-acyl-sn-gylcerol-3-phosphate acyltransferase, encoded by YALI0E18964g or YALI0F19514g.
- acyl-CoA + 1-acyl-sn-glycerol 3-phosphate -> phosphatidate + CoA in the lipid particle. 1-acyl-sn-gylcerol-3-phosphate acyltransferase, encoded by YALI0E18964g or YALI0F10010g or YALI0D17534g.
- 4-amino-4-deoxychorismate -> 4-aminobenzoate + H+ + pyruvate in the cytoplasm. 4-aminobenzoate synthase, encoded by YALI0D16269g.
- 4-aminobenzoate [cytoplasm] <-> 4-aminobenzoate [extracellular]. 4-aminobenzoate transport, no gene assigned.
- 4-aminobenzoate [cytoplasm] <-> 4-aminobenzoate [mitochondrion]. 4-aminobenzoate transport, no gene assigned.
- H+ [extracellular] + pyruvate [extracellular] <-> H+ [cytoplasm] + pyruvate [cytoplasm]. pyruvate transport, encoded by YALI0C15488g or YALI0C21406g or YALI0D20108g or YALI0D24607g or YALI0E32901g.
- H+ [cytoplasm] + pyruvate [cytoplasm] -> H+ [mitochondrion] + pyruvate [mitochondrion]. pyruvate transport, encoded by YALI0F00264g and YALI0C03223g.
- 4-diphospho-1D-myo-inositol pentakisphosphate + H2O <-> 2 H+ + myo-inositol hexakisphosphate + phosphate in the cytoplasm. 4PP-IP5 depyrophosphorylation to IP6, encoded by YALI0A04675g or YALI0B13464g.
- ATP + H+ + myo-inositol hexakisphosphate -> 5-diphospho-1D-myo-inositol pentakisphosphate + ADP in the cytoplasm. 5-diphosphoinositol-1,2,3,4,6-pentakisphosphate synthase, encoded by YALI0F14025g.
- 5-diphospho-1D-myo-inositol pentakisphosphate + H2O -> 2 H+ + myo-inositol hexakisphosphate + phosphate in the cytoplasm. 5-diphosphoinositol-1,2,3,4,6-pentakisphosphate diphosphohydrolase, encoded by YALI0A04675g.
- 6-diphospho-1D-myo-inositol pentakisphosphate + H2O <-> 2 H+ + myo-inositol hexakisphosphate + phosphate in the cytoplasm. 6PP-IP5 depyrophosphorylation to IP6, encoded by YALI0A04675g or YALI0B13464g.
- myo-inositol hexakisphosphate [cytoplasm] <-> myo-inositol hexakisphosphate [nucleus]. inositol hexakisphosphate transport, no gene assigned.
- 5-diphospho-1D-myo-inositol pentakisphosphate + 2 H+ + phosphate <-> 4,5-bis(diphospho)-1D-myo-inositol tetrakisphosphate + H2O in the cytoplasm. 5PP-IP5 pyrophosphorylation to 4,5-PP2-IP4, encoded by YALI0B13464g.
- 5-diphospho-1D-myo-inositol pentakisphosphate + 2 H+ + phosphate <-> 5,6-bis(diphospho)-1D-myo-inositol tetrakisphosphate + H2O in the cytoplasm. 5PP-IP5 pyrophosphorylation to 5,6-PP2-IP4, encoded by YALI0B13464g.
- 5,6-bis(diphospho)-1D-myo-inositol tetrakisphosphate + 3 H2O -> 6 H+ + myo-inositol 1,3,4,5,6-pentakisphosphate + 3 phosphate in the cytoplasm. diphosphoinositol-1,3,4,6-tetrakisphosphate diphosphohydrolase, encoded by YALI0A04675g.
- ATP + 5 H+ + myo-inositol 1,3,4,5,6-pentakisphosphate + 2 phosphate -> 5,6-bis(diphospho)-1D-myo-inositol tetrakisphosphate + ADP + 2 H2O in the cytoplasm. diphosphoinositol-1,3,4,6-tetrakisphosphate synthase, encoded by YALI0F14025g.
- myo-inositol 1,3,4,5,6-pentakisphosphate [cytoplasm] <-> myo-inositol 1,3,4,5,6-pentakisphosphate [nucleus]. 1D-myo-inositol 1,3,4,5,6-pentakisphosphate diffusion, no gene assigned.
- 4-diphospho-1D-myo-inositol pentakisphosphate + ATP + 2 H+ -> 4,5-bis(diphospho)-1D-myo-inositol tetrakisphosphate + ADP + H2O in the cytoplasm. 4PP-IP5 pyrophosphorylation to 4,5-PP2-IP4, encoded by YALI0F14025g.
- CMP + H2O -> cytidine + phosphate in the cytoplasm. 5'-nucleotidase (CMP), encoded by YALI0F26785g.
- 6-diphospho-1D-myo-inositol pentakisphosphate + ATP + 2 H+ -> 5,6-bis(diphospho)-1D-myo-inositol tetrakisphosphate + ADP + H2O in the cytoplasm. 6PP-IP5 pyrophosphorylation to 5,6-PP2-IP4, encoded by YALI0F14025g.
- 2',3'-cyclic AMP + H+ + H2O -> adenosine 2'-phosphate in the cytoplasm. ADP-ribose 2,3-cyclic phosphodiesterase, encoded by YALI0A20295g.
- 7,8-dihydroneopterin 3'-phosphate + H2O -> 7,8-dihydroneopterin + phosphate in the cytoplasm. dihydroneopterin monophosphate dephosphorylase, encoded by YALI0E33495g.
- 7,8-dihydroneopterin [cytoplasm] <-> 7,8-dihydroneopterin [mitochondrion]. dhnpt transport, no gene assigned.
- ethyl acetate + H2O -> acetate + ethanol + H+ in the cytoplasm. ethyl acetate-hydrolyzing esterase, encoded by YALI0B07227g.
- acetate [cytoplasm] <-> acetate [extracellular]. acetate transport, encoded by YALI0C23298g or YALI0C23617g or YALI0E12837g or YALI0E27291g or YALI0F13145g or YALI0F16225g.
- acetate [cytoplasm] <-> acetate [nucleus]. acetate transport, no gene assigned.
- ethanol [cytoplasm] <-> ethanol [extracellular]. ethanol transport, no gene assigned.
- ethanol [cytoplasm] <-> ethanol [mitochondrion]. ethanol transport, mitochondrial, no gene assigned.
- 2 glutathione + hydrogen peroxide <-> glutathione disulfide + 2 H2O in the mitochondrion. glutathione peroxidase, mitochondria, encoded by YALI0F21219g.
- guanine + PRPP -> diphosphate + GMP in the cytoplasm. guanine phosphoribosyltransferase, encoded by YALI0E16753g.
- GMP + H2O -> guanosine + phosphate in the cytoplasm. 5'-nucleotidase (GMP), encoded by YALI0F26785g.
- guanosine [cytoplasm] -> guanosine [mitochondrion]. guanosine transport, no gene assigned.
- heme o + NADH + oxygen -> H2O + heme a + NAD in the mitochondrion. heme O monooxygenase, encoded by YALI0B14839g and YALI0B02222g.
- heme a [mitochondrion] <-> heme a [cytoplasm]. heme a transport, no gene assigned.
- hydrogen peroxide + TRX1 -> 2 H2O + TRX1 disulphide in the cytoplasm. hydrogen peroxide reductase (thioredoxin), encoded by YALI0E31647g and YALI0B15125g.
- TRX1 disulphide [cytoplasm] <-> TRX1 disulphide [peroxisome]. oxidized thioredoxin transport, no gene assigned.
- hydrogen peroxide + TRX1 -> 2 H2O + TRX1 disulphide in the mitochondrion. hydrogen peroxide reductase (thioredoxin), encoded by YALI0F08195g and YALI0F01496g.
- H2O + inositol-P-ceramide A (C24) -> 1D-myo-inositol 3-phosphate + ceramide-1 (C24) in the mitochondrion. IPS phospholipase C, encoded by YALI0D18458g.
- H2O + inositol-P-ceramide A (C26) -> 1D-myo-inositol 3-phosphate + ceramide-1 (C26) in the mitochondrion. IPS phospholipase C, encoded by YALI0D18458g.
- H2O + inositol-P-ceramide B' (C24) -> 1D-myo-inositol 3-phosphate + ceramide-2' (C24) in the mitochondrion. IPS phospholipase C, encoded by YALI0D18458g.
- H2O + inositol-P-ceramide B' (C26) -> 1D-myo-inositol 3-phosphate + ceramide-2' (C26) in the mitochondrion. IPS phospholipase C, encoded by YALI0D18458g.
- H2O + inositol-P-ceramide B (C24) -> 1D-myo-inositol 3-phosphate + ceramide-2 (C24) in the mitochondrion. IPS phospholipase C, encoded by YALI0D18458g.
- H2O + inositol-P-ceramide B (C26) -> 1D-myo-inositol 3-phosphate + ceramide-2 (C26) in the mitochondrion. IPS phospholipase C, encoded by YALI0D18458g.
- H2O + inositol-P-ceramide C (C24) -> 1D-myo-inositol 3-phosphate + ceramide-3 (C24) in the mitochondrion. IPS phospholipase C, encoded by YALI0D18458g.
- H2O + inositol-P-ceramide C (C26) -> 1D-myo-inositol 3-phosphate + ceramide-3 (C26) in the mitochondrion. IPS phospholipase C, encoded by YALI0D18458g.
- H2O + inositol-P-ceramide D (C24) -> 1D-myo-inositol 3-phosphate + ceramide-4 (C24) in the mitochondrion. IPS phospholipase C, encoded by YALI0D18458g.
- H2O + inositol-P-ceramide D (C26) -> 1D-myo-inositol 3-phosphate + ceramide-4 (C26) in the mitochondrion. IPS phospholipase C, encoded by YALI0D18458g.
- H2O + mannosylinositol phosphorylceramide A (C24) -> ceramide-1 (C24) + mannose-1D-myo-inositol 1-phosphate in the mitochondrion. IPS phospholipase C, encoded by YALI0D18458g.
- H2O + mannosylinositol phosphorylceramide A (C26) -> ceramide-1 (C26) + mannose-1D-myo-inositol 1-phosphate in the mitochondrion. IPS phospholipase C, encoded by YALI0D18458g.
- H2O + mannosylinositol phosphorylceramide B' (C24) -> ceramide-2' (C24) + mannose-1D-myo-inositol 1-phosphate in the mitochondrion. IPS phospholipase C, encoded by YALI0D18458g.
- H2O + mannosylinositol phosphorylceramide B' (C26) -> ceramide-2' (C26) + mannose-1D-myo-inositol 1-phosphate in the mitochondrion. IPS phospholipase C, encoded by YALI0D18458g.
- H2O + mannosylinositol phosphorylceramide B (C24) -> ceramide-2 (C24) + mannose-1D-myo-inositol 1-phosphate in the mitochondrion. IPS phospholipase C, encoded by YALI0D18458g.
- H2O + mannosylinositol phosphorylceramide B (C26) -> ceramide-2 (C26) + mannose-1D-myo-inositol 1-phosphate in the mitochondrion. IPS phospholipase C, encoded by YALI0D18458g.
- H2O + mannosylinositol phosphorylceramide C (C24) -> ceramide-3 (C24) + mannose-1D-myo-inositol 1-phosphate in the mitochondrion. IPS phospholipase C, encoded by YALI0D18458g.
- H2O + mannosylinositol phosphorylceramide C (C26) -> ceramide-3 (C26) + mannose-1D-myo-inositol 1-phosphate in the mitochondrion. IPS phospholipase C, encoded by YALI0D18458g.
- H2O + mannosylinositol phosphorylceramide D (C24) -> ceramide-4 (C24) + mannose-1D-myo-inositol 1-phosphate in the mitochondrion. IPS phospholipase C, encoded by YALI0D18458g.
- H2O + mannosylinositol phosphorylceramide D (C26) -> ceramide-4 (C26) + mannose-1D-myo-inositol 1-phosphate in the mitochondrion. IPS phospholipase C, encoded by YALI0D18458g.
- H2O + inositol phosphomannosylinositol phosphoceramide A (C24) -> ceramide-1 (C24) + mannose-(1D-myo-inositol 1-phosphate)2 in the mitochondrion. IPS phospholipase C, encoded by YALI0D18458g.
- H2O + inositol phosphomannosylinositol phosphoceramide A (C26) -> ceramide-1 (C26) + mannose-(1D-myo-inositol 1-phosphate)2 in the mitochondrion. IPS phospholipase C, encoded by YALI0D18458g.
- H2O + inositol phosphomannosylinositol phosphoceramide B' (C24) -> ceramide-2' (C24) + mannose-(1D-myo-inositol 1-phosphate)2 in the mitochondrion. IPS phospholipase C, encoded by YALI0D18458g.
- H2O + inositol phosphomannosylinositol phosphoceramide B' (C26) -> ceramide-2' (C26) + mannose-(1D-myo-inositol 1-phosphate)2 in the mitochondrion. IPS phospholipase C, encoded by YALI0D18458g.
- H2O + inositol phosphomannosylinositol phosphoceramide B (C24) -> ceramide-2 (C24) + mannose-(1D-myo-inositol 1-phosphate)2 in the mitochondrion. IPS phospholipase C, encoded by YALI0D18458g.
- H2O + inositol phosphomannosylinositol phosphoceramide B (C26) -> ceramide-2 (C26) + mannose-(1D-myo-inositol 1-phosphate)2 in the mitochondrion. IPS phospholipase C, encoded by YALI0D18458g.
- H2O + inositol phosphomannosylinositol phosphoceramide C (C24) -> ceramide-3 (C24) + mannose-(1D-myo-inositol 1-phosphate)2 in the mitochondrion. IPS phospholipase C, encoded by YALI0D18458g.
- H2O + inositol phosphomannosylinositol phosphoceramide C (C26) -> ceramide-3 (C26) + mannose-(1D-myo-inositol 1-phosphate)2 in the mitochondrion. IPS phospholipase C, encoded by YALI0D18458g.
- H2O + inositol phosphomannosylinositol phosphoceramide D (C24) -> ceramide-4 (C24) + mannose-(1D-myo-inositol 1-phosphate)2 in the mitochondrion. IPS phospholipase C, encoded by YALI0D18458g.
- H2O + inositol phosphomannosylinositol phosphoceramide D (C26) -> ceramide-4 (C26) + mannose-(1D-myo-inositol 1-phosphate)2 in the mitochondrion. IPS phospholipase C, encoded by YALI0D18458g.
- H2O + isoamyl acetate -> acetate + H+ + isoamylol in the cytoplasm. isoamyl acetate-hydrolyzing esterase, encoded by YALI0B07227g.
- isoamylol [cytoplasm] <-> isoamylol [extracellular]. isoamyl alcohol transport, no gene assigned.
- isoamylol [cytoplasm] <-> isoamylol [mitochondrion]. isoamyl alcohol transport, no gene assigned.
- H2O + isobutyl acetate -> acetate + H+ + isobutanol in the cytoplasm. isobutyl acetate-hydrolyzing esterase, encoded by YALI0B07227g.
- isobutanol [cytoplasm] <-> isobutanol [extracellular]. isobutyl alcohol transport, no gene assigned.
- isobutanol [cytoplasm] <-> isobutanol [mitochondrion]. isobutyl alcohol transport, no gene assigned.
- H+ + methylglyoxal + NADPH -> (S)-lactaldehyde + NADP(+) in the cytoplasm. L-lactaldehyde:NADP+ 1-oxidoreductase, encoded by YALI0B08052g or YALI0C20251g or YALI0D07062g or YALI0D07634g or YALI0D08778g or YALI0D11616g or YALI0D12386g or YALI0F09097g or YALI0F24937g.
- D-arabinose + NADP(+) -> D-arabinono-1,4-lactone + H+ + NADPH in the cytoplasm. D-arabinose 1-dehydrogenase (NADP), encoded by YALI0A15906g or YALI0B07117g or YALI0B21780g or YALI0C09119g or YALI0C13508g or YALI0D04092g or YALI0E18348g or YALI0F06974g.
- D-arabinono-1,4-lactone + oxygen <-> dehydro-D-arabinono-1,4-lactone + hydrogen peroxide in the cytoplasm. D-arabinono-1,4-lactone oxidase, encoded by YALI0A21263g.
- NADP(+) [cytoplasm] <-> NADP(+) [endoplasmic reticulum]. NADP(+) transport, no gene assigned.
- NADP(+) [cytoplasm] <-> NADP(+) [endoplasmic reticulum membrane]. NADP(+) transport, cytoplasm-ER membrane, no gene assigned.
- NADP(+) [cytoplasm] <-> NADP(+) [lipid particle]. NADP(+) transport, cytoplasm-lipid particle, no gene assigned.
- H2O + leukotriene A4 <-> (5S,6S)-di-HETE in the cytoplasm. leukotriene A4 hydrolase, encoded by YALI0F00396g.
- H2O + leukotriene A4 <-> (5S,6S)-di-HETE in the nucleus. leukotriene A4 hydrolase, encoded by YALI0F00396g.
- H2O + leukotriene A4 <-> Delta(6)-trans,Delta(8)-cis-leukotriene B4 in the cytoplasm. leukotriene A4 hydrolase, encoded by YALI0F00396g.
- H2O + leukotriene A4 <-> Delta(6)-trans,Delta(8)-cis-leukotriene B4 in the nucleus. leukotriene A4 hydrolase, encoded by YALI0F00396g.
- H2O + leukotriene A4 <-> leukotriene B4 in the cytoplasm. leukotriene A4 hydrolase, encoded by YALI0F00396g.
- H2O + leukotriene A4 <-> leukotriene B4 in the nucleus. leukotriene A4 hydrolase, encoded by YALI0F00396g.
- H2O + NAD -> AMP + 2 H+ + NMN in the peroxisome. NAD diphosphatase, encoded by YALI0F08283g.
- NMN [cytoplasm] <-> NMN [peroxisome]. NMN transport, no gene assigned.
- ATP + NAD -> ADP + H+ + NADP(+) in the cytoplasm. NAD kinase, encoded by YALI0E23991g or YALI0E27874g.
- ATP + NAD -> ADP + H+ + NADP(+) in the mitochondrion. NAD kinase, encoded by YALI0E17963g or YALI0E23991g or YALI0E27874g.
- H+ [cytoplasm] + NADH [cytoplasm] + ubiquinone-6 [mitochondrion] -> NAD [cytoplasm] + ubiquinol-6 [mitochondrion]. NADH dehydrogenase, cytosolic/mitochondrial, encoded by YALI0F25135g.
- ATP + NADH -> ADP + H+ + NADPH in the cytoplasm. NADH kinase, encoded by YALI0E23991g or YALI0E27874g.
- ATP + NADH -> ADP + H+ + NADPH in the mitochondrion. NADH kinase mitochondrial, encoded by YALI0E17963g or YALI0E23991g or YALI0E27874g.
- H+ + NADH + ubiquinone-6 -> NAD + ubiquinol-6 in the mitochondrion. NADH:ubiquinone oxidoreductase, encoded by YALI0F25135g.
- H2O + UDP -> H+ + phosphate + UMP in the Golgi. nucleoside diphosphatase, encoded by YALI0C17941g.
- GDP + H2O -> GMP + H+ + phosphate in the Golgi. nucleoside-diphosphatase (GDP), Golgi, encoded by YALI0C17941g.
- GDP-alpha-D-mannose [cytoplasm] + GMP [Golgi] -> GDP-alpha-D-mannose [Golgi] + GMP [cytoplasm]. GDP-mannose antiport, encoded by YALI0F21791g.
- GDP-alpha-D-mannose [cytoplasm] <-> GDP-alpha-D-mannose [Golgi]. GDP-alpha-D-mannose transport, no gene assigned.
- N(1)-acetylspermine + H2O + oxygen -> N(1)-acetylspermidine + 3-aminopropanal + hydrogen peroxide in the cytoplasm. poylamine oxidase, encoded by YALI0B23430g.
- N(1)-acetylspermidine + H2O + oxygen -> N-acetylputrescine + 3-aminopropanal + hydrogen peroxide in the cytoplasm. polyamine oxidase, encoded by YALI0B23430g.
- ATP [cytoplasm] + glutathione [cytoplasm] + H2O [cytoplasm] -> ADP [cytoplasm] + glutathione [vacuole] + H+ [cytoplasm] + phosphate [cytoplasm]. reduced glutathione via ABC system, encoded by YALI0E25069g or YALI0F12089g.
- glutathione [cytoplasm] <-> glutathione [vacuole]. glutathione transport, encoded by YALI0E25069g or YALI0F12089g.
- ATP [cytoplasm] + H2O [cytoplasm] + taurocholic acid [cytoplasm] -> ADP [cytoplasm] + H+ [cytoplasm] + phosphate [cytoplasm] + taurocholic acid [vacuole]. taurcholate via ABC system, encoded by YALI0E14234g.
- 2 H2O + TDP -> H+ + 2 phosphate + thiamine in the extracellular. thiamin diphosphatase, encoded by YALI0C06930g.
- hydrogen peroxide + TRX1 -> 2 H2O + TRX1 disulphide in the nucleus. thioredoxin, encoded by YALI0E31647g and YALI0E19448g.
- (R)-mevalonate [extracellular] <-> (R)-mevalonate [cytoplasm]. (R)-mevalonate transport, no gene assigned.
- (R,R)-2,3-butanediol [cytoplasm] <-> (R,R)-2,3-butanediol [extracellular]. (R,R)-butanediol transport, no gene assigned.
- 2-methylbutyl acetate [cytoplasm] -> 2-methylbutyl acetate [extracellular]. 2-methylbutyl transport, no gene assigned.
- 3-hexaprenyl-4,5-dihydroxybenzoic acid [cytoplasm] <-> 3-hexaprenyl-4,5-dihydroxybenzoic acid [mitochondrion]. 3-hexaprenyl-4,5-dihydroxybenzoate transport, no gene assigned.
- gamma-aminobutyrate [extracellular] + H+ [extracellular] -> gamma-aminobutyrate [cytoplasm] + H+ [cytoplasm]. 4-aminobutyrate transport, encoded by Q0275 or YALI0A07579g or YALI0A19558g or YALI0B09537g or YALI0D00495g or YALI0D15422g or YALI0D17688g or YALI0E07205g or YALI0F01078g.
- gamma-aminobutyrate [cytoplasm] <-> gamma-aminobutyrate [mitochondrion]. 4-aminobutyrate transport, no gene assigned.
- 5-aminolevulinate [extracellular] + H+ [extracellular] -> 5-aminolevulinate [cytoplasm] + H+ [cytoplasm]. 5-aminolevulinate transport, encoded by Q0275 or YALI0A07579g or YALI0A19558g or YALI0D00495g or YALI0D17688g or YALI0E07205g or YALI0F01078g.
- 5-aminolevulinate [cytoplasm] <-> 5-aminolevulinate [mitochondrion]. 5-aminolevulinate transport, no gene assigned.
- 5-formyltetrahydrofolic acid [extracellular] <-> 5-formyltetrahydrofolic acid [cytoplasm]. 5-formyltetrahydrofolic acid transport, no gene assigned.
- ethyl acetate [cytoplasm] -> ethyl acetate [extracellular]. acetic ester transport, no gene assigned.
- adenosine [extracellular] + H+ [extracellular] -> adenosine [cytoplasm] + H+ [cytoplasm]. adenosine transport, encoded by YALI0C23342g.
- ADP [cytoplasm] + ATP [mitochondrion] <-> ADP [mitochondrion] + ATP [cytoplasm]. ADP/ATP transporter, encoded by YALI0A10659g or YALI0D08228g or YALI0F19712g.
- ADP [peroxisome] + ATP [cytoplasm] + H+ [peroxisome] -> ADP [cytoplasm] + ATP [peroxisome] + H+ [cytoplasm]. ADP/ATP transporter, encoded by YALI0E03058g.
- allantoate [extracellular] -> allantoate [cytoplasm]. allantoate uniport, encoded by YALI0C13574g or YALI0C16907g or YALI0D05819g or YALI0D13970g or YALI0F16423g.
- allantoin [extracellular] -> allantoin [cytoplasm]. allantoin uniport, encoded by YALI0D05621g.
- ammonium [extracellular] <-> ammonium [cytoplasm]. ammonia transport, encoded by YALI0E27203g or YALI0F12925g or YALI0F16896g.
- AMP [peroxisome] + ATP [cytoplasm] + H+ [peroxisome] -> AMP [cytoplasm] + ATP [peroxisome] + H+ [cytoplasm]. AMP/ATP transporter, encoded by YALI0E03058g.
- biotin [extracellular] + H+ [extracellular] -> biotin [cytoplasm] + H+ [cytoplasm]. biotin uptake, encoded by YALI0C00627g or YALI0C17281g or YALI0C17303g.
- choline [extracellular] + H+ [extracellular] -> choline [cytoplasm] + H+ [cytoplasm]. choline transport, encoded by YALI0A18183g.
- choline [cell envelope] <-> choline [cytoplasm]. choline transport, no gene assigned.
- CoA [cytoplasm] -> CoA [mitochondrion]. coenzyme A transport, encoded by YALI0F15433g.
- CMP [mitochondrion] + CTP [cytoplasm] + H+ [cytoplasm] -> CMP [cytoplasm] + CTP [mitochondrion] + H+ [mitochondrion]. CTP transport, encoded by YALI0F05500g.
- CTP [mitochondrion] <-> CTP [mitochondrial membrane]. CTP transport, mitochondrion-mitochondrial membrane, no gene assigned.
- CMP [mitochondrion] + CTP [cytoplasm] + 2 H+ [cytoplasm] -> CMP [cytoplasm] + CTP [mitochondrion] + 2 H+ [mitochondrion]. CTP/CMP antiport, encoded by YALI0F05500g.
- cytidine [extracellular] + H+ [extracellular] -> cytidine [cytoplasm] + H+ [cytoplasm]. cytidine transport, encoded by YALI0C23342g.
- (R)-lactate [extracellular] + H+ [extracellular] <-> (R)-lactate [cytoplasm] + H+ [cytoplasm]. D-lactate transport, encoded by YALI0C15488g or YALI0C21406g or YALI0D20108g or YALI0D24607g or YALI0E32901g.
- (R)-lactate [cytoplasm] + H+ [cytoplasm] -> (R)-lactate [mitochondrion] + H+ [mitochondrion]. D-lactate transport, no gene assigned.
- ethanolamine [extracellular] <-> ethanolamine [cytoplasm]. ethanolamine transport, no gene assigned.
- FADH2 [mitochondrion] -> FADH2 [cytoplasm]. fadH2 transport, encoded by YALI0A16863g.
- folate [extracellular] <-> folate [cytoplasm]. folic acid transport, no gene assigned.
- 1-(sn-glycero-3-phospho)-1D-myo-inositol [extracellular] <-> 1-(sn-glycero-3-phospho)-1D-myo-inositol [cytoplasm]. glycero-3-phospho-1-inositol transport, encoded by YALI0D08382g.
- 1-(sn-glycero-3-phospho)-1D-myo-inositol [cell envelope] <-> 1-(sn-glycero-3-phospho)-1D-myo-inositol [cytoplasm]. 1-(sn-glycero-3-phospho)-1D-myo-inositol transport, cell envelope-cytoplasm, no gene assigned.
- sn-glycero-3-phosphocholine [extracellular] <-> sn-glycero-3-phosphocholine [cytoplasm]. glycero-3-phosphocholine transport, encoded by YALI0D08382g.
- H2O + sn-glycero-3-phosphocholine -> choline + glycerol 3-phosphate + H+ in the cytoplasm. glycerophosphodiester phosphodiesterase (glycerophosphocholine), encoded by YALI0E32791g.
- glycerol 3-phosphate [cytoplasm] <-> glycerol 3-phosphate [mitochondrion]. glycerol-3-phosphate shuttle, no gene assigned.
- glycerol 3-phosphate [mitochondrion] <-> glycerol 3-phosphate [mitochondrial membrane]. glycerol 3-phosphate transport, mitochondrion-mitochondrial membrane, no gene assigned.
- glycerol 3-phosphate [cytoplasm] <-> glycerol 3-phosphate [endoplasmic reticulum membrane]. glycerol 3-phosphate transport, cytoplasm-ER membrane, no gene assigned.
- glycerol 3-phosphate [cytoplasm] <-> glycerol 3-phosphate [lipid particle]. glycerol 3-phosphate transport, cytoplasm-lipid particle, no gene assigned.
- sn-glycero-3-phosphocholine [endoplasmic reticulum membrane] <-> sn-glycero-3-phosphocholine [cytoplasm]. sn-glycero-3-phosphocholine transport, ER membrane-cytoplasm, no gene assigned.
- sn-glycero-3-phosphocholine [cell envelope] <-> sn-glycero-3-phosphocholine [cytoplasm]. sn-glycero-3-phosphocholine transport, cell envelope-cytoplasm, no gene assigned.
- H+ [extracellular] + L-glycine [extracellular] <-> H+ [cytoplasm] + L-glycine [cytoplasm]. glycine transport, encoded by YALI0B09537g or YALI0B16522g or YALI0B19492g or YALI0B19800g or YALI0C00451g or YALI0C09889g or YALI0C17237g or YALI0D15422g or YALI0E10219g or YALI0F19866g.
- L-glycine [cytoplasm] <-> L-glycine [mitochondrion]. glycine transport, no gene assigned.
- glycogen [cytoplasm] -> glycogen [vacuole]. glycogen vacuolar 'transport' via autophagy, no gene assigned.
- GDP [mitochondrion] + GTP [cytoplasm] + H+ [cytoplasm] -> GDP [cytoplasm] + GTP [mitochondrion] + H+ [mitochondrion]. GTP/GDP translocase, encoded by YALI0C14498g.
- H+ [extracellular] + myo-inositol [extracellular] -> H+ [cytoplasm] + myo-inositol [cytoplasm]. inositol transport, encoded by YALI0F23903g.
- myo-inositol [cytoplasm] <-> myo-inositol [endoplasmic reticulum membrane]. myo-inositol transport, cytoplasm-ER membrane, no gene assigned.
- iron [cytoplasm] -> iron [mitochondrion]. iron (II) transport, no gene assigned.
- isoamyl acetate [cytoplasm] -> isoamyl acetate [extracellular]. isoamyl acetate transport, no gene assigned.
- isobutyl acetate [cytoplasm] -> isobutyl acetate [extracellular]. isobutyl acetate transport, no gene assigned.
- isopentenyl diphosphate [cytoplasm] <-> isopentenyl diphosphate [mitochondrion]. isopentenyl diphosphate transport, no gene assigned.
- H+ [extracellular] + L-alanine [extracellular] <-> H+ [cytoplasm] + L-alanine [cytoplasm]. L-alanine transport, encoded by YALI0B09537g or YALI0B16522g or YALI0B19492g or YALI0B19800g or YALI0C00451g or YALI0C09889g or YALI0C17237g or YALI0D15422g or YALI0E10219g or YALI0F19866g.
- H+ [extracellular] + L-arginine [extracellular] <-> H+ [cytoplasm] + L-arginine [cytoplasm]. L-arganine transport, encoded by YALI0B16522g or YALI0B19338g or YALI0B19492g or YALI0B19800g or YALI0C00451g or YALI0C09889g or YALI0C17237g or YALI0E10219g or YALI0F19866g.
- H+ [cytoplasm] + L-arginine [cytoplasm] -> H+ [mitochondrion] + L-arginine [mitochondrion]. arginine transport, no gene assigned.
- H+ [extracellular] + L-asparagine [extracellular] <-> H+ [cytoplasm] + L-asparagine [cytoplasm]. L-asparagine transport, encoded by YALI0B16522g or YALI0B19492g or YALI0B19800g or YALI0C00451g or YALI0C09889g or YALI0C17237g or YALI0D15422g or YALI0E10219g or YALI0F19866g.
- H2O + L-asparagine <-> ammonium + L-aspartate in the cytoplasm. L-asparaginase, no gene assigned.
- H+ [extracellular] + L-aspartate [extracellular] <-> H+ [cytoplasm] + L-aspartate [cytoplasm]. L-aspartate transport, encoded by YALI0B16522g or YALI0B19492g or YALI0B19800g or YALI0C00451g or YALI0C09889g or YALI0C17237g or YALI0D15422g or YALI0E10219g or YALI0E20713g or YALI0F19866g.
- L-aspartate [cytoplasm] + L-glutamate [peroxisome] <-> L-aspartate [peroxisome] + L-glutamate [cytoplasm]. aspartate-glutamate transporter, no gene assigned.
- L-aspartate [mitochondrion] + L-glutamate [cytoplasm] -> L-aspartate [cytoplasm] + L-glutamate [mitochondrion]. aspartate-glutamate transporter, encoded by YALI0D26147g.
- L-glutamate [cytoplasm] -> L-glutamate [mitochondrion]. L-glutamate transport, encoded by YALI0D26147g.
- H+ [extracellular] + L-glutamate [extracellular] <-> H+ [cytoplasm] + L-glutamate [cytoplasm]. L-glutamate transport, encoded by YALI0B16522g or YALI0B19492g or YALI0B19800g or YALI0C00451g or YALI0C09889g or YALI0C17237g or YALI0D15422g or YALI0E10219g or YALI0E20713g or YALI0F19866g.
- L-glutamate [cytoplasm] <-> L-glutamate [nucleus]. L-glutamate transport, no gene assigned.
- H+ [vacuole] + L-asparagine [cytoplasm] -> H+ [cytoplasm] + L-asparagine [vacuole]. L-asparagine transport, encoded by YALI0F30063g.
- H+ [vacuole] + L-asparagine [vacuole] -> H+ [cytoplasm] + L-asparagine [cytoplasm]. L-aspartate transport, encoded by YALI0E10637g.
- L-asparagine [cytoplasm] -> L-asparagine [mitochondrion]. asparagine transport, no gene assigned.
- H+ [vacuole] + L-aspartate [vacuole] -> H+ [cytoplasm] + L-aspartate [cytoplasm]. L-aspartate transport, encoded by YALI0D11836g.
- (R)-carnitine [extracellular] <-> (R)-carnitine [cytoplasm]. L-carnitine transport, encoded by YALI0C07678g.
- (R)-carnitine [cytoplasm] -> (R)-carnitine [peroxisome]. carnitine transport, no gene assigned.
- (R)-carnitine [cytoplasm] + O-acetylcarnitine [peroxisome] -> (R)-carnitine [peroxisome] + O-acetylcarnitine [cytoplasm]. carnitine-acetylcarnitine carrier, no gene assigned.
- (R)-carnitine [mitochondrion] + O-acetylcarnitine [cytoplasm] -> (R)-carnitine [cytoplasm] + O-acetylcarnitine [mitochondrion]. carnithine-acetylcarnithine carrier, encoded by YALI0C02431g.
- O-acetylcarnitine [cytoplasm] -> O-acetylcarnitine [mitochondrion]. O-acetylcarnintine transport into mitochondria, no gene assigned.
- H+ [extracellular] + L-cysteine [extracellular] <-> H+ [cytoplasm] + L-cysteine [cytoplasm]. L-cystine transport, encoded by YALI0B16522g or YALI0B19492g or YALI0B19800g or YALI0C09889g or YALI0C17237g or YALI0E10219g or YALI0F19866g.
- H+ [vacuole] + L-glutamate [vacuole] -> H+ [cytoplasm] + L-glutamate [cytoplasm]. L-glutamate transport, encoded by YALI0D11836g.
- H+ [extracellular] + L-glutamine [extracellular] <-> H+ [cytoplasm] + L-glutamine [cytoplasm]. L-glutamine transport, encoded by YALI0B16522g or YALI0B19492g or YALI0B19800g or YALI0C00451g or YALI0C09889g or YALI0C17237g or YALI0D15422g or YALI0E10219g or YALI0F19866g.
- H+ [vacuole] + L-glutamine [cytoplasm] -> H+ [cytoplasm] + L-glutamine [vacuole]. L-glutamine transport, encoded by YALI0F30063g.
- H+ [vacuole] + L-glutamine [vacuole] -> H+ [cytoplasm] + L-glutamine [cytoplasm]. L-glutamine transport, encoded by YALI0E10637g.
- L-glutamine [cytoplasm] <-> L-glutamine [nucleus]. L-glutamine transport, no gene assigned.
- H+ [extracellular] + L-histidine [extracellular] <-> H+ [cytoplasm] + L-histidine [cytoplasm]. L-histidine transport, encoded by YALI0B16522g or YALI0B19492g or YALI0B19800g or YALI0C09889g or YALI0C17237g or YALI0E10219g or YALI0F19866g.
- L-histidine + S-adenosyl-L-methionine -> H+ + N(pros)-methyl-L-histidine + S-adenosyl-L-homocysteine in the cytoplasm. hnRNP arginine N-methyltransferase, encoded by YALI0E18282g.
- S-adenosyl-L-homocysteine [cytoplasm] <-> S-adenosyl-L-homocysteine [mitochondrion]. S-adenosyl-L-homocysteine transport, no gene assigned.
- S-adenosyl-L-homocysteine [cytoplasm] <-> S-adenosyl-L-homocysteine [endoplasmic reticulum membrane]. S-adenosyl-L-homocysteine transport, cytoplasm-ER membrane, no gene assigned.
- L-histidine [cytoplasm] -> L-histidine [mitochondrion]. L-histidine transport, mitochondrial, no gene assigned.
- H+ [extracellular] + L-isoleucine [extracellular] <-> H+ [cytoplasm] + L-isoleucine [cytoplasm]. L-isoleucine transport, encoded by YALI0B16522g or YALI0B19492g or YALI0B19800g or YALI0C09889g or YALI0C17237g or YALI0E10219g or YALI0F19866g.
- H+ [vacuole] + L-isoleucine [cytoplasm] -> H+ [cytoplasm] + L-isoleucine [vacuole]. L-isoleucine transport, encoded by YALI0F30063g.
- H+ [vacuole] + L-isoleucine [vacuole] -> H+ [cytoplasm] + L-isoleucine [cytoplasm]. L-isoleucine transport, encoded by YALI0E10637g.
- (S)-lactate [extracellular] + H+ [extracellular] -> (S)-lactate [cytoplasm] + H+ [cytoplasm]. L-lactate transport, encoded by YALI0C15488g or YALI0C21406g or YALI0D20108g or YALI0D24607g or YALI0E32901g.
- (S)-lactate [cytoplasm] <-> (S)-lactate [mitochondrion]. L-lactate transport, encoded by YALI0C15488g or YALI0C21406g or YALI0D20108g or YALI0D24607g or YALI0E32901g.
- H+ [extracellular] + L-leucine [extracellular] <-> H+ [cytoplasm] + L-leucine [cytoplasm]. L-leucine transport, encoded by YALI0B16522g or YALI0B19492g or YALI0B19800g or YALI0C09889g or YALI0C17237g or YALI0E10219g or YALI0F19866g.
- H+ [vacuole] + L-leucine [cytoplasm] -> H+ [cytoplasm] + L-leucine [vacuole]. L-leucine transport, vacuoluar, encoded by YALI0F30063g.
- H+ [vacuole] + L-leucine [vacuole] -> H+ [cytoplasm] + L-leucine [cytoplasm]. L-leucine transport, vacuoluar, encoded by YALI0E10637g.
- H+ [extracellular] + L-lysine [extracellular] <-> H+ [cytoplasm] + L-lysine [cytoplasm]. L-lysine transport, encoded by YALI0B09537g or YALI0B16522g or YALI0B19338g or YALI0B19492g or YALI0B19800g or YALI0C09889g or YALI0C17237g or YALI0E10219g or YALI0F19866g.
- L-lysine [cytoplasm] -> L-lysine [mitochondrion]. lysine transport, no gene assigned.
- H+ [extracellular] + L-methionine [extracellular] <-> H+ [cytoplasm] + L-methionine [cytoplasm]. L-methionine transport, encoded by YALI0B16522g or YALI0B19492g or YALI0B19800g or YALI0C09889g or YALI0C17237g or YALI0E10219g or YALI0F19866g or YALI0F25795g.
- H+ [extracellular] + L-phenylalanine [extracellular] <-> H+ [cytoplasm] + L-phenylalanine [cytoplasm]. L-phenylalanine transport, encoded by YALI0B16522g or YALI0B19492g or YALI0B19800g or YALI0C09889g or YALI0C17237g or YALI0E10219g or YALI0F19866g.
- L-phenylalanine [cytoplasm] -> L-phenylalanine [mitochondrion]. phenylalanine transport, no gene assigned.
- H+ [extracellular] + L-proline [extracellular] <-> H+ [cytoplasm] + L-proline [cytoplasm]. L-proline transport, encoded by YALI0B09537g or YALI0B16522g or YALI0B19492g or YALI0B19800g or YALI0C09889g or YALI0C17237g or YALI0D15422g or YALI0E10219g or YALI0F19866g.
- L-proline [cytoplasm] <-> L-proline [mitochondrion]. L-proline transport, no gene assigned.
- H+ [extracellular] + L-serine [extracellular] <-> H+ [cytoplasm] + L-serine [cytoplasm]. L-serine transport, encoded by YALI0B16522g or YALI0B19492g or YALI0B19800g or YALI0C00451g or YALI0C09889g or YALI0C17237g or YALI0D15422g or YALI0E10219g or YALI0E20713g or YALI0F19866g.
- L-serine [cytoplasm] <-> L-serine [endoplasmic reticulum]. L-serine transport, no gene assigned.
- L-serine [cytoplasm] <-> L-serine [mitochondrion]. serine transport, no gene assigned.
- L-serine [cytoplasm] <-> L-serine [endoplasmic reticulum membrane]. L-serine transport, cytoplasm-ER membrane, no gene assigned.
- H+ [extracellular] + L-threonine [extracellular] <-> H+ [cytoplasm] + L-threonine [cytoplasm]. L-threonine transport, encoded by YALI0B16522g or YALI0B19492g or YALI0B19800g or YALI0C09889g or YALI0C17237g or YALI0E10219g or YALI0F19866g.
- L-threonine [cytoplasm] -> L-threonine [mitochondrion]. threonine transport, no gene assigned.
- H+ [extracellular] + L-tryptophan [extracellular] <-> H+ [cytoplasm] + L-tryptophan [cytoplasm]. L-tryptophan transport, encoded by YALI0B16522g or YALI0B19492g or YALI0B19800g or YALI0C09889g or YALI0C17237g or YALI0E10219g or YALI0F19866g.
- L-tryptophan [cytoplasm] -> L-tryptophan [mitochondrion]. tryptophan transport, no gene assigned.
- H+ [extracellular] + L-tyrosine [extracellular] <-> H+ [cytoplasm] + L-tyrosine [cytoplasm]. L-tyrosine transport, encoded by YALI0B16522g or YALI0B19492g or YALI0B19800g or YALI0C09889g or YALI0C17237g or YALI0E10219g or YALI0F19866g.
- H+ [vacuole] + L-tyrosine [cytoplasm] -> H+ [cytoplasm] + L-tyrosine [vacuole]. L-tyrosine transport, encoded by YALI0F30063g.
- H+ [vacuole] + L-tyrosine [vacuole] -> H+ [cytoplasm] + L-tyrosine [cytoplasm]. L-tyrosine transport, encoded by YALI0E10637g.
- L-tyrosine [cytoplasm] -> L-tyrosine [mitochondrion]. tyrosine transport, no gene assigned.
- L-tyrosine [cytoplasm] <-> L-tyrosine [peroxisome]. tyrosine transport, no gene assigned.
- H+ [extracellular] + L-valine [extracellular] <-> H+ [cytoplasm] + L-valine [cytoplasm]. L-valine transport, encoded by YALI0B16522g or YALI0B19492g or YALI0B19800g or YALI0C09889g or YALI0C17237g or YALI0E10219g or YALI0F19866g.
- L-valine [cytoplasm] <-> L-valine [mitochondrion]. valine transport, no gene assigned.
- H+ [extracellular] + maltose [extracellular] -> H+ [cytoplasm] + maltose [cytoplasm]. maltose transport, encoded by YALI0A14212g or YALI0B00396g.
- NAD [cytoplasm] -> NAD [mitochondrion]. NAD transport, encoded by YALI0E16478g.
- dAMP [mitochondrion] + NAD [cytoplasm] -> dAMP [cytoplasm] + NAD [mitochondrion]. NAD transport, encoded by YALI0E16478g.
- ATP + dAMP <-> ADP + dADP in the cytoplasm. deoxyadenylate kinase, encoded by YALI0F09339g.
- dADP [cytoplasm] <-> dADP [nucleus]. dADP transport, no gene assigned.
- AMP [mitochondrion] + NAD [cytoplasm] -> AMP [cytoplasm] + NAD [mitochondrion]. NAD transport, encoded by YALI0E16478g.
- dGMP [mitochondrion] + NAD [cytoplasm] -> dGMP [cytoplasm] + NAD [mitochondrion]. NAD transport, encoded by YALI0E16478g.
- H+ [cytoplasm] + ornithine [mitochondrion] -> H+ [mitochondrion] + ornithine [cytoplasm]. ornithine transport, encoded by YALI0D06798g or YALI0A20988g.
- H+ [extracellular] + ornithine [extracellular] <-> H+ [cytoplasm] + ornithine [cytoplasm]. orntithine transport, encoded by YALI0B16522g or YALI0B19338g or YALI0B19492g or YALI0B19800g or YALI0C00451g or YALI0C09889g or YALI0C17237g or YALI0E10219g or YALI0F19866g.
- H+ [cytoplasm] + oxaloacetate [cytoplasm] -> H+ [mitochondrion] + oxaloacetate [mitochondrion]. oxaloacetate transport, encoded by YALI0E04048g.
- (R)-pantothenate [extracellular] + H+ [extracellular] <-> (R)-pantothenate [cytoplasm] + H+ [cytoplasm]. pantothenate transport, encoded by YALI0F06842g.